Pyrroloquinoline quinone biosynthesis in Planosporangium flavigriseum

Class: Cofactor biosynthesis. Proteins placed by automatic annotation (unreviewed entries).

Member: pyrroloquinoline-quinone synthase (EC 1.3.3.11). Genes: pqqC (Pfl04_47890, A0A8J3LT66)
  6-(2-amino-2-carboxyethyl)-7,8-dioxo-1,2,3,4,7,8-hexahydroquinoline-2,4-dicarboxylate + 3 O2 = pyrroloquinoline quinone + 2 H2O2 + 2 H2O + H(+) [RHEA:10692]
Member: PqqA peptide cyclase (EC 1.21.98.4). Genes: pqqE (Pfl04_47910, A0A8J3LQY6)
  [PQQ precursor protein] + S-adenosyl-L-methionine = E-Y cross-linked-[PQQ precursor protein] + 5'-deoxyadenosine + L-methionine + H(+) [RHEA:56836]
Other members. Genes: Pfl04_47900 (A0A8J3LZK9), pqqB (Pfl04_47880, A0A8J3PPH4)
